Organism: Citrus clementina
Source: MapMan bin assignment (PLAZA 5.0)

Genes assigned to this bin (36):
- LOC18041854 (isoflavone reductase homolog TP7)
- LOC18051920 (very-long-chain enoyl-CoA reductase)
- LOC18034470 (probable pinoresinol-lariciresinol reductase 3)
- LOC18055167 (2-alkenal reductase (NADP(+)-dependent))
- LOC18052980 (protoporphyrinogen oxidase, chloroplastic/mitochondrial)
- LOC18053767 (12-oxophytodienoate reductase 3)
- LOC18044731 (quinone oxidoreductase-like protein 2 homolog)
- LOC18049511 (2-alkenal reductase (NADP(+)-dependent))
- LOC18034977 (isoflavone reductase homolog PCBER)
- LOC18038482 (isoflavone reductase homolog TP7)
- LOC18052666 (quinone oxidoreductase PIG3)
- Ciclev10017567m.g
- LOC18049361 (eugenol synthase 1)
- LOC18031301 (quinone oxidoreductase)
- LOC18034404 (prostaglandin reductase-3)
- Ciclev10013926m.g
- LOC18035121 (isoflavone reductase homolog PCBER)
- LOC18049363 (eugenol synthase 1)
- LOC18043021 (bifunctional pinoresinol-lariciresinol reductase 2)
- Ciclev10024311m.g
- LOC18046668 (2-alkenal reductase (NADP(+)-dependent))
- Ciclev10030072m.g
- LOC18046463 (2-alkenal reductase (NADP(+)-dependent))
- LOC18043023 (isoflavone reductase homolog)
- LOC18033754 (isoflavone reductase homolog PCBER)
- Ciclev10023412m.g
- LOC18051188 (3-oxo-5-alpha-steroid 4-dehydrogenase 2)
- LOC18035583 (isoflavone reductase homolog PCBER)
- Ciclev10023633m.g
- LOC18049362 (eugenol synthase 1)
- LOC18046678 (2-alkenal reductase (NADP(+)-dependent))
- LOC18034881 (isoflavone reductase homolog PCBER)
- LOC18034652 (isoflavone reductase homolog PCBER)
- Ciclev10029896m.g
- LOC18049358 (eugenol synthase 1)
- LOC18044025 (leucoanthocyanidin reductase)

MapMan bin: Enzyme classification > EC_1 oxidoreductases > EC_1.3 oxidoreductase acting on CH-CH group of donor
Identifier: 50.1.3
Parent bin: Enzyme classification > EC_1 oxidoreductases
